Organism: Sorghum bicolor
Source: SorghumBicolorCyc table of 20230103 (computationally predicted pathway/genome database)

Steps:
1. a phosphatidylcholine + H2O => a 1-lysophosphatidylcholine + a fatty acid + H+ (EC 3.1.1.32)
   enzyme: phospholipase A1, encoded by Sobic.010G159700, Sobic.010G159900, Sobic.010G160000, Sobic.010G047800, Sobic.003G370500, Sobic.003G390900, Sobic.010G160033, Sobic.003G370600, Sobic.003G432600, Sobic.003G239200, Sobic.003G038000, Sobic.003G239500, Sobic.003G274700, Sobic.003G239100, Sobic.003G418700, Sobic.003G391000, Sobic.009G135100, Sobic.009G240600, Sobic.009G125300, Sobic.009G240500, Sobic.009G117500, Sobic.009G014600, Sobic.009G149700, Sobic.005G203800, Sobic.005G111400, Sobic.005G032700, Sobic.008G170100, Sobic.004G297600, Sobic.004G300100, Sobic.007G187000, Sobic.007G011300, Sobic.007G036900, Sobic.001G373200, Sobic.001G365100, Sobic.001G295700, Sobic.006G214500, Sobic.002G320900, Sobic.002G409500, Sobic.002G262300, Sobic.002G177200, Sobic.002G213300
2. a phosphatidylcholine + H2O => a 2-lysophosphatidylcholine + a fatty acid + H+ (EC 3.1.1.4)
   enzyme: phosphatidylcholine sn-2 acylhydrolase, encoded by Sobic.010G228100, Sobic.003G029000, Sobic.003G370500, Sobic.003G370600, Sobic.003G029200, Sobic.003G389400, Sobic.003G074600, Sobic.003G074500, Sobic.009G149700, Sobic.005G186400, Sobic.005G186100, Sobic.005G159400, Sobic.005G186200, Sobic.005G219100, Sobic.005G219000, Sobic.005G145100, Sobic.008G135401, Sobic.008G166050, Sobic.004G357800, Sobic.004G300100, Sobic.007G158700, Sobic.007G158500, Sobic.007G158600, Sobic.007G158800, Sobic.001G157700, Sobic.001G433900, Sobic.001G103800, Sobic.001G279800, Sobic.001G288200, Sobic.001G448800, Sobic.001G348600, Sobic.001G067500, Sobic.001G429900, Sobic.001G120400, Sobic.001G158200, Sobic.001G157900, Sobic.006G276100, Sobic.002G401900, Sobic.002G228700, Sobic.002G031800, Sobic.002G377600, Sobic.002G213300
3. a phosphatidylcholine + coenzyme A <=> an acyl-CoA + a 2-lysophosphatidylcholine (EC 2.3.1.23)
   enzyme: 1-acylglycerophosphocholine O-acyltransferase, encoded by Sobic.003G414500, Sobic.004G283600, Sobic.006G257300
   follows step 1
4. a long-chain fatty acid + coenzyme A + ATP => a long-chain fatty acyl-CoA + diphosphate + AMP (EC 6.2.1.3)
   enzyme: Very long-chain acyl-CoA synthetase, encoded by Sobic.010G214900, Sobic.010G045400, Sobic.010G045500, Sobic.003G258200, Sobic.003G004900, Sobic.003G303900, Sobic.003G242000, Sobic.009G031400, Sobic.005G156100, Sobic.005G033100, Sobic.005G020300, Sobic.005G054900, Sobic.008G010800, Sobic.008G051300, Sobic.006G079500, Sobic.006G247300, Sobic.006G247200, Sobic.006G272600
   follows step 2, 1

Genes (99): Sobic.010G159700, Sobic.010G159900, Sobic.010G160000, Sobic.010G047800, Sobic.003G370500, Sobic.003G390900, Sobic.010G160033, Sobic.003G370600, Sobic.003G432600, Sobic.003G239200, Sobic.003G038000, Sobic.003G239500, Sobic.003G274700, Sobic.003G239100, Sobic.003G418700, Sobic.003G391000, Sobic.009G135100, Sobic.009G240600, Sobic.009G125300, Sobic.009G240500, Sobic.009G117500, Sobic.009G014600, Sobic.009G149700, Sobic.005G203800, Sobic.005G111400, Sobic.005G032700, Sobic.008G170100, Sobic.004G297600, Sobic.004G300100, Sobic.007G187000, Sobic.007G011300, Sobic.007G036900, Sobic.001G373200, Sobic.001G365100, Sobic.001G295700, Sobic.006G214500, Sobic.002G320900, Sobic.002G409500, Sobic.002G262300, Sobic.002G177200, Sobic.002G213300, Sobic.010G228100, Sobic.003G029000, Sobic.003G029200, Sobic.003G389400, Sobic.003G074600, Sobic.003G074500, Sobic.005G186400, Sobic.005G186100, Sobic.005G159400, Sobic.005G186200, Sobic.005G219100, Sobic.005G219000, Sobic.005G145100, Sobic.008G135401, Sobic.008G166050, Sobic.004G357800, Sobic.007G158700, Sobic.007G158500, Sobic.007G158600, Sobic.007G158800, Sobic.001G157700, Sobic.001G433900, Sobic.001G103800, Sobic.001G279800, Sobic.001G288200, Sobic.001G448800, Sobic.001G348600, Sobic.001G067500, Sobic.001G429900, Sobic.001G120400, Sobic.001G158200, Sobic.001G157900, Sobic.006G276100, Sobic.002G401900, Sobic.002G228700, Sobic.002G031800, Sobic.002G377600, Sobic.003G414500, Sobic.004G283600, Sobic.006G257300, Sobic.010G214900, Sobic.010G045400, Sobic.010G045500, Sobic.003G258200, Sobic.003G004900, Sobic.003G303900, Sobic.003G242000, Sobic.009G031400, Sobic.005G156100, Sobic.005G033100, Sobic.005G020300, Sobic.005G054900, Sobic.008G010800, Sobic.008G051300, Sobic.006G079500, Sobic.006G247300, Sobic.006G247200, Sobic.006G272600

Pathway name: phosphatidylcholine acyl editing

Identifier: PWY-6803
Pathway class: Fatty Acid and Lipid Biosynthesis
Linked pathways: a long-chain fatty acyl-CoA -> diacylglycerol and triacylglycerol biosynthesis; an acyl-CoA -> diacylglycerol and triacylglycerol biosynthesis
Evidence in the reference record: computational

Summary (from the reference record of this pathway):
Triacyglycerols (TAG) from vegetable oils are a major source of essential fatty acids in human diet, namely polyunsaturated fatty acids (PUFA) linoleate (18:2) and linolenate (18:3). In oilseeds, TAG is synthesized via the Kennedy pathway, where the precursor diacylglycerol (DAG) is de novo synthesized from glycerol-3-phosphate. In addition to the Kennedy pathway, there are several other paths supplying DAG for TAG biosynthesis during seed development in plants [PMID 19329563]. They involve a reverse activity of CDP-choline:1,2-diacylglycerol cholinephosphotransferas, and/or a novel enzyme phosphatidylcholine:diacylglycerol cholinephosphotransferase. Since further desaturation of 18:1 to form 18:2 and 18:3 occurs mainly in phosphatidylcholine (PC), these alternative paths can provide PC-derived DAG species which are enriched in PUFA for TAG synthesis. Further more, an acyl editing (acyl exchange) mechanism also exists that can further enrich PUFA in oilseed TAG [PMID 19329563]. Acyl exchange between acyl-CoA and PC has been detected in a number of plant species including microsomal preparations of developing safflower cotyledons [PMID 6497849] and developing soybean embryos [PMID 19329563]. Further experiments are required to reveal whether a reverse activity of acyl-CoA:lysophosphatidylcholine acyltransferase (LPCAT, 2.3.1.23) or a phospholipase A (3.1.1.4, 3.1.1.32), or both are involved in acyl-CoA and lysophosphatidylcholine generation [PMID 19329563]. In either case, PC-derived acyl-CoAs, which are rich in PUFA, can feed into the Kennedy pathway for TAG synthesis. Lysophosphatidylcholines can be converted back to PC to replenish the PC pool by the forward reaction of 2.3.1.23. In addition, in the forward reaction de novo synthesized acyl-CoAs can be incorporated into PC.
